Organism: Utricularia gibba
Source: MapMan bin assignment (PLAZA 5.0)

Genes assigned to this bin (1):
- unitig_746.g26692

MapMan bin: Cell cycle organisation > DNA replication > elongation > DNA polymerase delta complex > component POLD3
Identifier: 13.2.3.2.3
Parent bin: Cell cycle organisation > DNA replication > elongation > DNA polymerase delta complex
